Organism: Cardamine hirsuta
Source: MapMan bin assignment (PLAZA 5.0)

Genes assigned to this bin (1):
- CARHR221470

MapMan bin: Protein translocation > chloroplast > thylakoid membrane Sec1 translocation system > component SecE1
Identifier: 23.1.5.3
Parent bin: Protein translocation > chloroplast > thylakoid membrane Sec1 translocation system
